ICOS co-stimulation

Organism: Rattus norvegicus
Source: Reactome R-RNO-9927354; GO: T cell costimulation (GO:0031295)

Inferred computationally, by protein orthology, from the curated human pathway; names of forms and residue numbers follow that pathway's proteins.

Part of: Costimulation by the CD28 family

References, PMID: 18641334, 11343121, 27559335

Steps (the source gives no order; links and order are inferred where one step's product is used by another):

(1) ICOS binds ICOSL/B7-H2
Equation: ICOS-1 + ICOSLG -> ICOS:ICOSL
Compartment: plasma membrane
Where:
  ICOS:ICOSL = complex of ICOS-1, ICOSLG
References, PMID: 15870016, 15007255
Leads to: step 2

(2) PI3K binds ICOS
Equation: phospho-Icos [plasma membrane] + Class 1A PI3Ks [cytosol] -> ICOS:PI3K [plasma membrane]
Positive regulators: ICOS:ICOSL [plasma membrane]
Where:
  phospho-Icos: with O4'-phospho-L-tyrosine at 180
  Class 1A PI3Ks = any of PI3K gamma, PI3K delta, PI3K alpha, PI3K beta
  PI3K gamma = complex of PIK3CG, PI3-kinase gamma, regulatory subunit
  PI3-kinase gamma, regulatory subunit = any of PIK3R5, PIK3R6
  PI3K delta = complex of PIK3CD, PI3K-regulatory subunits
  PI3K-regulatory subunits = any of PIK3R1, PIK3R2, PIK3R3
  PI3K alpha = complex of PI3K-regulatory subunits, PIK3CA
  PI3K beta = complex of PI3K-regulatory subunits, Pik3cb
  ICOS:PI3K = complex of phospho-Icos, Class 1A PI3Ks
References, PMID: 18641334, 27559335, 12538664
Leads on, in another pathway, to: PI3K phosphorylates PIP2 to PIP3 (in PI3K/AKT Signaling)

Members (11): Icos, Icoslg, Pik3ca, Pik3cb, Pik3cd, Pik3cg, Pik3r1, Pik3r2, Pik3r3, Pik3r5, Pik3r6